L-methionine biosynthesis via salvage pathway in Meridianimarinicoccus roseus

Class: Amino-acid biosynthesis. Proteins placed by automatic annotation (unreviewed entries).

Sub-pathway: S-methyl-5-thio-alpha-D-ribose 1-phosphate from S-methyl-5'-thioadenosine (phosphorylase route)
Step 1 of 1: S-methyl-5'-thioadenosine phosphorylase (EC 2.4.2.28). Genes: mtnP (DKT77_19815, A0A2V2LBY2)
  S-methyl-5'-thioadenosine + phosphate = 5-(methylsulfanyl)-alpha-D-ribose 1-phosphate + adenine [RHEA:11852]

Sub-pathway: L-methionine from S-methyl-5-thio-alpha-D-ribose 1-phosphate
Step 1 of 6: S-methyl-5-thioribose-1-phosphate isomerase (EC 5.3.1.23). Genes: mtnA (DKT77_05615, A0A2V2LKI7)
  5-(methylsulfanyl)-alpha-D-ribose 1-phosphate = 5-(methylsulfanyl)-D-ribulose 1-phosphate [RHEA:19989]
